Lipid metabolism > phytosterol biosynthesis > phytosterol C4-demethylation complex > methylsterol monooxygenase component SMO1
Oryza brachyantha, MapMan bin assignment (PLAZA 5.0)

Identifier: 5.5.2.1
Parent bin: Lipid metabolism > phytosterol biosynthesis > phytosterol C4-demethylation complex

Genes assigned to this bin (1):
- OB10G24610
